Hopanoid biosynthesis in Mangrovibacterium diazotrophicum

Class: Secondary metabolite biosynthesis. Proteins placed by automatic annotation (unreviewed entries).

Other members. Genes: BC643_3806 (A0A419VX97)
